# Homologous recombination - Billgrantia tianxiuensis
KEGG pathway htx03440
Organism: Billgrantia tianxiuensis (Prokaryotes > Bacteria > other Gammaproteobacteria > Billgrantia)
Derived from the reference map by orthology, which does not show that the pathway is active here.
Only part of this genome's gene assignments is listed here.
Class: Genetic Information Processing > Replication and repair

Genes
  pnp (EKK97_22025): polyribonucleotide nucleotidyltransferase [K00962; EC 2.7.7.8]
  ruvC (EKK97_12070): crossover junction endodeoxyribonuclease RuvC [K01159; EC 3.1.21.10]
  dnaB (EKK97_13905): replicative DNA helicase [K02314; EC 5.6.2.3]
  polA (EKK97_21745): DNA polymerase I [K02335; EC 2.7.7.7]
  EKK97_03075: DNA polymerase III subunit alpha [K02337; EC 2.7.7.7]
  EKK97_00010: DNA polymerase III subunit beta [K02338; EC 2.7.7.7]
  EKK97_14370: DNA polymerase III subunit delta [K02340; EC 2.7.7.7]
  EKK97_08705: DNA polymerase III subunit delta' [K02341; EC 2.7.7.7]
  EKK97_05325: 3'-5' exonuclease [K02342; EC 2.7.7.7]
  EKK97_11700: DNA polymerase III subunit epsilon [K02342; EC 2.7.7.7]
  EKK97_08330: DNA polymerase III subunit gamma/tau [K02343; EC 2.7.7.7]
  ssb (EKK97_20430): single-strand DNA-binding protein [K03111]
  EKK97_08990: DNA topoisomerase III [K03169; EC 5.6.2.1]
  EKK97_06990: chromosome segregation protein SMC [K03546]
  ruvB (EKK97_12060): Holliday junction branch migration DNA helicase RuvB [K03551; EC 5.6.2.4]
  recA (EKK97_03310): recombination protein RecA [K03553]
  recD (EKK97_19135): exodeoxyribonuclease V subunit alpha [K03581; EC 3.1.11.5]
  recC (EKK97_19125): exodeoxyribonuclease V subunit gamma [K03583; EC 3.1.11.5]
  recF (EKK97_00015): DNA replication and repair protein RecF [K03629]
  recN (EKK97_22155): DNA repair protein RecN (Recombination protein N) [K03631]
  EKK97_10180: RecQ family ATP-dependent DNA helicase [K03654; EC 5.6.2.4]
  recG (EKK97_23015): ATP-dependent DNA helicase RecG [K03655; EC 5.6.2.4]
  EKK97_05955: ATP-dependent helicase [K03657; EC 5.6.2.4]
  EKK97_08725: ATP-dependent helicase [K03657; EC 5.6.2.4]
  EKK97_23160: DNA helicase II [K03657; EC 5.6.2.4]
  EKK97_03200: primosomal protein N' [K04066; EC 5.6.2.4]
  recR (EKK97_08340): recombination protein RecR [K06187]
